Organism: Sphingomonas carotinifaciens. Proteins placed by automatic annotation (unreviewed entries).

Sub-pathway: N(2)-acetyl-L-ornithine from L-glutamate
Step 1 of 4: amino-acid N-acetyltransferase (EC 2.3.1.1); glutamate N-acetyltransferase (EC 2.3.1.35). Genes: argJ (SAMN05216557_102176, A0A1G7IBB8)
  L-glutamate + acetyl-CoA = N-acetyl-L-glutamate + CoA + H(+) [RHEA:24292]
  N(2)-acetyl-L-ornithine + L-glutamate = N-acetyl-L-glutamate + L-ornithine [RHEA:15349]
Step 2 of 4: acetylglutamate kinase (EC 2.7.2.8). Genes: argB (SAMN05216557_101957, A0A1G7GN20)
  N-acetyl-L-glutamate + ATP = N-acetyl-L-glutamyl 5-phosphate + ADP [RHEA:14629]
Step 3 of 4: N-acetyl-gamma-glutamyl-phosphate reductase (EC 1.2.1.38). Genes: argC (SAMN05216557_10151, A0A1G7EPH6)
  N-acetyl-L-glutamate 5-semialdehyde + phosphate + NADP(+) = N-acetyl-L-glutamyl 5-phosphate + NADPH + H(+) [RHEA:21588]
Step 4 of 4: acetylornithine transaminase (EC 2.6.1.11). Genes: argD (SAMN05216557_103140, A0A1G7KJC6)
  N(2)-acetyl-L-ornithine + 2-oxoglutarate = N-acetyl-L-glutamate 5-semialdehyde + L-glutamate [RHEA:18049]

Sub-pathway: carbamoyl phosphate from bicarbonate
Step 1 of 1: carbamoyl-phosphate synthase (glutamine-hydrolyzing) (EC 6.3.5.5). Genes: carA (SAMN05216557_102275, A0A1G7IKS5)
  hydrogencarbonate + L-glutamine + 2 ATP + H2O = carbamoyl phosphate + L-glutamate + 2 ADP + phosphate + 2 H(+) [RHEA:18633]
  L-glutamine + H2O = L-glutamate + NH4(+) [RHEA:15889]
Step 1 of 1: carbamoyl-phosphate synthase (glutamine-hydrolyzing) (EC 6.3.5.5); carbamoyl-phosphate synthase (ammonia) (EC 6.3.4.16). Genes: carB (SAMN05216557_102274, A0A1G7IJH4)
  hydrogencarbonate + L-glutamine + 2 ATP + H2O = carbamoyl phosphate + L-glutamate + 2 ADP + phosphate + 2 H(+) [RHEA:18633]
  hydrogencarbonate + NH4(+) + 2 ATP = carbamoyl phosphate + 2 ADP + phosphate + 2 H(+) [RHEA:18029]

Sub-pathway: L-arginine from L-ornithine and carbamoyl phosphate
Step 2 of 3: argininosuccinate synthase (EC 6.3.4.5). Genes: argG (SAMN05216557_10573, A0A1G7N8N0)
  L-citrulline + L-aspartate + ATP = 2-(N(omega)-L-arginino)succinate + AMP + diphosphate + H(+) [RHEA:10932]
Step 3 of 3: argininosuccinate lyase (EC 4.3.2.1). Genes: argH (SAMN05216557_10591, A0A1G7N9X1)
  2-(N(omega)-L-arginino)succinate = fumarate + L-arginine [RHEA:24020]

Pathway: L-arginine biosynthesis (amino-acid biosynthesis) in Sphingomonas carotinifaciens.
